One subsystem of 1795827.3 (emmamglass/ProbioticsAndWomensHealth), a genome-scale metabolic model of Eikenella longinqua: 11 reactions and 14 genes.
The model file names no subsystems; reactions are grouped by the subsystem or pathway that their identifiers have in BiGG, VMH, KEGG or MetaCyc, so a group may be only a fragment of its pathway.
The model names genes by KEGG entries, such as bme:BMEI0164. These are probably homologs, not this organism's own genes.

- (R)-S-Lactoylglutathione <=> GSH + 2-Oxopropanal in the cytosol. (R)-S-Lactoylglutathione methylglyoxal-lyase (isomerizing) (EC 4.4.1.5), encoded by bme:BMEI0164 or ova:OBV_44180 or eex:EZJ17_03180.
- H2O + (R)-S-Lactoylglutathione <=> GSH + H+ + D-Lactate in the cytosol. Glyoxalase Ii (EC 3.1.2.6), encoded by eex:EZJ17_09565 or ecor:SAMEA4412678_1340.
- D-Lactate + 2 Cytochrome c3+ <=> Pyruvate + 2 H+ + 2 Cytochrome c2+ in the cytosol. (R)-Lactate:ferricytochrome-c 2-oxidoreductase (EC 1.1.2.4), encoded by rru:Rru_A0442.
- L-Malate + NADP <=> NADPH + CO2 + Pyruvate in the cytosol. Malate Dehydrogenase (Oxaloacetate Decarboxylating) (Nadp+) (EC 1.1.1.40), encoded by eex:EZJ17_02690.
- H2O + NAD + 2-Oxopropanal <=> NADH + Pyruvate + 2 H+ in the cytosol. Aldehyde Dehydrogenase (EC 1.2.1.22, 1.2.1.23, 1.2.1.3), encoded by nel:NELON_11620.
- 2 Cytochrome c3+ + L-Lactate <=> Pyruvate + 2 H+ + 2 Cytochrome c2+ in the cytosol. L-Lactate Dehydrogenase (Ferricytochrome) (EC 1.1.2.3), encoded by ecor:SAMEA4412678_1381.
- CoA + Pyruvate <=> Acetyl-CoA + Formate in the cytosol. Pyruvate Formate Lyase (EC 2.3.1.54), encoded by eex:EZJ17_03470 or dzc:W909_08590.
- H2O + ATP + Pyruvate => Phosphate + AMP + Phosphoenolpyruvate + 3 H+ in the cytosol. ATP:pyruvate, water phosphotransferase (EC 2.7.9.2), encoded by ecor:SAMEA4412678_1228.
- H2O + CO2 + Phosphoenolpyruvate <=> Phosphate + Oxaloacetate + H+ in the cytosol. Phosphoenolpyruvate Carboxylase (EC 4.1.1.31), encoded by eex:EZJ17_04350.
- H2O + 2-Oxopropanal => H+ + D-Lactate in the cytosol. (R)-Lactate Hydro-Lyase (EC 4.2.1.130), encoded by rhey:FEE42_06700.
- L-Lactaldehyde + H2O + NAD <=> L-Lactate + NADH + 2 H+ in the cytosol. (S)-lactaldehyde:NAD+ oxidoreductase (EC 1.2.1.-, 1.2.1.21, 1.2.1.22), encoded by nel:NELON_11620.

Subsystem: Pyruvate metabolism